Complex: Ribosomal complex 3
Organism: Homo sapiens
Complex Portal accession: CPX-26349

Components:
RPL13A (Large ribosomal subunit protein uL13, UniProt P40429)
RPS13 (Small ribosomal subunit protein uS15, UniProt P62277)
MRPS9 (Small ribosomal subunit protein uS9m, UniProt P82933)
RPL18 (Large ribosomal subunit protein eL18, UniProt Q07020)

Evidence: machine learning method evidence used in automatic assertion (ECO:0008004)
References: PMID 34819669